Siroheme biosynthesis in Flavivirga eckloniae

Class: Porphyrin-containing compound metabolism. Proteins placed by automatic annotation (unreviewed entries).

Sub-pathway: sirohydrochlorin from precorrin-2
Step 1 of 1: precorrin-2 dehydrogenase (EC 1.3.1.76). Genes: C1H87_15870 (A0A2K9PSQ4)
  precorrin-2 + NAD(+) = sirohydrochlorin + NADH + 2 H(+) [RHEA:15613]
